UMP biosynthesis via salvage pathway in Strongyloides venezuelensis

Class: Pyrimidine metabolism. Proteins placed by automatic annotation (unreviewed entries).

Sub-pathway: UMP from uridine
Step 1 of 1: uridine/cytidine kinase (EC 2.7.1.48). Genes: A0A0K0FEK5, A0A0K0FU37
  uridine + ATP = UMP + ADP + H(+) [RHEA:16825]
  cytidine + ATP = CMP + ADP + H(+) [RHEA:24674]
Step 1 of 1: uridine/cytidine kinase (EC 2.7.1.48). Genes: A0A0K0FFN2
  cytidine + ATP = CMP + ADP + H(+) [RHEA:24674]
  uridine + ATP = UMP + ADP + H(+) [RHEA:16825]
